L-methionine biosynthesis via salvage pathway in Lophiostoma macrostomum CBS 122681

Class: Amino-acid biosynthesis. Proteins placed by automatic annotation (unreviewed entries).

Sub-pathway: S-methyl-5-thio-alpha-D-ribose 1-phosphate from S-methyl-5'-thioadenosine (phosphorylase route)
Step 1 of 1: S-methyl-5'-thioadenosine phosphorylase (EC 2.4.2.28). Genes: K491DRAFT_606695 (A0A6A6SZ73)
  S-methyl-5'-thioadenosine + phosphate = 5-(methylsulfanyl)-alpha-D-ribose 1-phosphate + adenine [RHEA:11852]

Sub-pathway: L-methionine from S-methyl-5-thio-alpha-D-ribose 1-phosphate
Step 1 of 6: S-methyl-5-thioribose-1-phosphate isomerase (EC 5.3.1.23). Genes: MRI1 (K491DRAFT_691193, A0A6A6TD26)
  5-(methylsulfanyl)-alpha-D-ribose 1-phosphate = 5-(methylsulfanyl)-D-ribulose 1-phosphate [RHEA:19989]
Step 2 of 6: methylthioribulose 1-phosphate dehydratase (EC 4.2.1.109). Genes: MDE1 (K491DRAFT_697487, A0A6A6SR76)
  5-(methylsulfanyl)-D-ribulose 1-phosphate = 5-methylsulfanyl-2,3-dioxopentyl phosphate + H2O [RHEA:15549]
Step 5 of 6: acireductone dioxygenase (Fe(2+)-requiring) (EC 1.13.11.54); acireductone dioxygenase (Ni(2+)-requiring) (EC 1.13.11.53). Genes: ADI1 (K491DRAFT_600209, A0A6A6T3W1)
  1,2-dihydroxy-5-(methylsulfanyl)pent-1-en-3-one + O2 = 4-methylsulfanyl-2-oxobutanoate + formate + 2 H(+) [RHEA:24504]
  1,2-dihydroxy-5-(methylsulfanyl)pent-1-en-3-one + O2 = 3-(methylsulfanyl)propanoate + CO + formate + 2 H(+) [RHEA:14161]
